beta-Alanine metabolism - Bradyrhizobium lupini
KEGG pathway blup00410
Organism: Bradyrhizobium lupini (Prokaryotes > Bacteria > Alphaproteobacteria > Bradyrhizobium)
Projected from a reference pathway through KEGG orthologs, so not all of it need apply to this organism.
Only part of this genome's gene assignments is listed here.
Class: Metabolism > Metabolism of other amino acids

Reactions
* Propenoyl-CoA <=> 3-Hydroxypropionyl-CoA. 3-Hydroxypropionyl-CoA <=> Propenoyl-CoA + H2O (R03045, EC 4.2.1.17). Catalysed by enoyl-CoA hydratase: AB3L03_06530.
* 3-Oxopropanoate => Acetyl-CoA. 3-Oxopropanoate + CoA + NAD+ <=> Acetyl-CoA + CO2 + NADH + H+ (R00705, EC 1.2.1.18, 1.2.1.27). Catalysed by malonate-semialdehyde dehydrogenase (acetylating) / methylmalonate-semialdehyde dehydrogenase: AB3L03_03270.
* 3-Oxopropanoate => Acetyl-CoA. 3-Oxopropanoate + CoA + NADP+ <=> Acetyl-CoA + CO2 + NADPH + H+ (R00706, EC 1.2.1.18). Catalysed by malonate-semialdehyde dehydrogenase (acetylating) / methylmalonate-semialdehyde dehydrogenase: AB3L03_03270.
* beta-Alanine => Pantothenate. ATP + (R)-Pantoate + beta-Alanine <=> AMP + Diphosphate + Pantothenate (R02473, EC 6.3.2.1). Catalysed by pantoate--beta-alanine ligase: panC (AB3L03_11245), panC (AB3L03_34860).
* L-Aspartate => beta-Alanine. L-Aspartate <=> beta-Alanine + CO2 (R00489, EC 4.1.1.11). Catalysed by aspartate 1-decarboxylase: panD (AB3L03_12260).
* 5,6-Dihydrouracil <=> 3-Ureidopropionate. 5,6-Dihydrouracil + H2O <=> 3-Ureidopropionate (R02269, EC 3.5.2.2). Catalysed by dihydropyrimidinase: hydA (AB3L03_04960), hydA (AB3L03_05365), hydA (AB3L03_22000).
* 3-Aminopropanal => beta-Alanine. 3-Aminopropanal + NAD+ + H2O <=> beta-Alanine + NADH + H+ (R00904, EC 1.2.1.3). Catalysed by aldehyde dehydrogenase (NAD+): AB3L03_22045.
* 4-Aminobutyraldehyde => 4-Aminobutanoate. 4-Aminobutyraldehyde + NAD+ + H2O <=> 4-Aminobutanoate + NADH + H+ (R02549, EC 1.2.1.3). Catalysed by aldehyde dehydrogenase (NAD+): AB3L03_22045.
